DUMP biosynthesis in Delftia acidovorans SPH-1

Class: Pyrimidine metabolism. Proteins placed by automatic annotation (unreviewed entries).

Sub-pathway: dUMP from dCTP (dUTP route)
Step 1 of 2: dCTP deaminase (EC 3.5.4.13). Genes: dcd (Daci_2148, A9BVC4)
  dCTP + H2O + H(+) = dUTP + NH4(+) [RHEA:22680]
Step 2 of 2: dUTP diphosphatase (EC 3.6.1.23). Genes: dut (Daci_5102, A9BN36)
  dUTP + H2O = dUMP + diphosphate + H(+) [RHEA:10248]
